CDP-diacylglycerol biosynthesis in Aspergillus sclerotioniger CBS 115572

Class: Phospholipid metabolism. Proteins placed by automatic annotation (unreviewed entries).

Sub-pathway: CDP-diacylglycerol from sn-glycerol 3-phosphate
Step 3 of 3: phosphatidate cytidylyltransferase (EC 2.7.7.41). Genes: BO94DRAFT_548695 (A0A317VZL7)
  a 1,2-diacyl-sn-glycero-3-phosphate + CTP + H(+) = a CDP-1,2-diacyl-sn-glycerol + diphosphate [RHEA:16229]

Not placed at a step:
Other members. Genes: BO94DRAFT_574634 (A0A317WQ79), BO94DRAFT_624314 (A0A317WQB2)
